One subsystem of EMBL GEMs Corynebacterium vitaeruminis DSM 20294, a genome-scale metabolic model of Corynebacterium vitaeruminis DSM 20294: 4 reactions and 1 gene.
The model file names no subsystems; reactions are grouped by the subsystem or pathway that their identifiers have in BiGG, VMH, KEGG or MetaCyc, so a group may be only a fragment of its pathway.

reaction | equation | compartment | EC | gene rule | PMID
4-hydroxybenzoate--coenzyme A ligase | 4-Hydroxybenzoate + ATP + CoA -> AMP + Diphosphate + 4 hydroxybenoyl CoA | cytosol | 6.2.1.27 | - | -
Succinyl:4-hydroxybenzoate CoA transferase | 4-Hydroxybenzoate + Succinyl-CoA <-> Succinate + 4 hydroxybenoyl CoA | cytosol | - | WP_025252393.1 | -
Succinyl:benzoate CoA transferase | 4 H+ + Succinyl-CoA + Benzoate <-> Succinate + Benzoyl-CoA | cytosol | - | WP_025252393.1 | -
Benzoylsuccinyl-CoA thiolase | CoA + 4 H+ + O-Succinylbenzoyl-CoA <-> Succinyl-CoA + Benzoyl-CoA | cytosol | - | - | -

Subsystem: Aromatic Compound degradation